# Taurine and hypotaurine metabolism - Natrinema longum
KEGG pathway hlo00430
Organism: Natrinema longum (Prokaryotes > Archaea > Methanobacteriota > Natrinema)
Genes are placed on KEGG's reference pathway by orthology. The organism may not use every step.
Class: Metabolism > Metabolism of other amino acids

[Reactions]
  Taurine => 5-L-Glutamyl-taurine. (5-L-Glutamyl)-peptide + Taurine <=> Peptide + 5-L-Glutamyl-taurine (R01687, EC 2.3.2.2). Catalysed by gamma-glutamyltranspeptidase / glutathione hydrolase: J0X27_01300.
  L-Alanine <=> Pyruvate. L-Alanine + NAD+ + H2O <=> Pyruvate + Ammonia + NADH + H+ (R00396, EC 1.4.1.1). Catalysed by alanine dehydrogenase: J0X27_10250.
